A KEGG organism pathway
Organism: Chryseobacterium capnotolerans (Prokaryotes > Bacteria > Bacteroidota > Chryseobacterium)
The steps and any description are KEGG's general ones. This genome's genes are matched to them by orthology.

Reaction sequence 1 (genes listed for only part of it)
Step 1: Propanoyl-CoA => (S)-Methylmalonyl-CoA. Reaction R01859. No gene is listed for this step.
Step 2: (S)-Methylmalonyl-CoA <=> (R)-Methylmalonyl-CoA. (R)-Methylmalonyl-CoA <=> (S)-Methylmalonyl-CoA (R02765, EC 5.1.99.1). Catalysed by methylmalonyl-CoA/ethylmalonyl-CoA epimerase: mce (H5J24_18560).
Step 3: (R)-Methylmalonyl-CoA <=> Succinyl-CoA (R00833, EC 5.4.99.2). Catalysed by methylmalonyl-CoA mutase: H5J24_08480.

Further reactions
  L-Leucine <=> 4-Methyl-2-oxopentanoate. L-Leucine + 2-Oxoglutarate <=> 4-Methyl-2-oxopentanoate + L-Glutamate (R01090, EC 2.6.1.42). Catalysed by branched-chain amino acid aminotransferase: H5J24_11515, ilvE (H5J24_14705).
  4-Methyl-2-oxopentanoate + Thiamin diphosphate => 3-Methyl-1-hydroxybutyl-ThPP. 4-Methyl-2-oxopentanoate + Thiamin diphosphate <=> 3-Methyl-1-hydroxybutyl-ThPP + CO2 (R07601, EC 1.2.4.4). Catalysed by 2-oxoisovalerate dehydrogenase E1 component: H5J24_14500.
  3-Methyl-1-hydroxybutyl-ThPP + Enzyme N6-(lipoyl)lysine <=> [Dihydrolipoyllysine-residue (2-methylpropanoyl)transferase] S-(3-methylbutanoyl)dihydrolipoyllysine + Thiamin diphosphate (R07602, EC 1.2.4.4). Catalysed by 2-oxoisovalerate dehydrogenase E1 component: H5J24_14500.
  Enzyme N6-(dihydrolipoyl)lysine => Enzyme N6-(lipoyl)lysine. Enzyme N6-(dihydrolipoyl)lysine + NAD+ <=> Enzyme N6-(lipoyl)lysine + NADH + H+ (R07618, EC 1.8.1.4). Catalysed by dihydrolipoyl dehydrogenase: lpdA (H5J24_05810), lpdA (H5J24_08000), lpdA (H5J24_13330).
  3-Methylcrotonyl-CoA => 3-Methylglutaconyl-CoA. ATP + 3-Methylcrotonyl-CoA + HCO3- <=> ADP + Orthophosphate + 3-Methylglutaconyl-CoA (R04138, EC 6.4.1.4). Catalysed by 3-methylcrotonyl-CoA carboxylase beta subunit: H5J24_19065.
  (S)-3-Hydroxy-3-methylglutaryl-CoA => Acetoacetate. (S)-3-Hydroxy-3-methylglutaryl-CoA <=> Acetyl-CoA + Acetoacetate (R01360, EC 4.1.3.4). Catalysed by hydroxymethylglutaryl-CoA lyase: H5J24_22240.
  3-Methyl-2-oxobutanoic acid + Thiamin diphosphate => 2-Methyl-1-hydroxypropyl-ThPP. 3-Methyl-2-oxobutanoic acid + Thiamin diphosphate <=> 2-Methyl-1-hydroxypropyl-ThPP + CO2 (R07599, EC 1.2.4.4). Catalysed by 2-oxoisovalerate dehydrogenase E1 component: H5J24_14500.
  2-Methyl-1-hydroxypropyl-ThPP + Enzyme N6-(lipoyl)lysine <=> [Dihydrolipoyllysine-residue (2-methylpropanoyl)transferase] S-(2-methylpropanoyl)dihydrolipoyllysine + Thiamin diphosphate (R07600, EC 1.2.4.4). Catalysed by 2-oxoisovalerate dehydrogenase E1 component: H5J24_14500.
  (S)-3-Methyl-2-oxopentanoic acid + Thiamin diphosphate => 2-Methyl-1-hydroxybutyl-ThPP. (S)-3-Methyl-2-oxopentanoic acid + Thiamin diphosphate <=> 2-Methyl-1-hydroxybutyl-ThPP + CO2 (R07603, EC 1.2.4.4). Catalysed by 2-oxoisovalerate dehydrogenase E1 component: H5J24_14500.
  Enzyme N6-(lipoyl)lysine + 2-Methyl-1-hydroxybutyl-ThPP => [Dihydrolipoyllysine-residue (2-methylpropanoyl)transferase] S-(2-methylbutanoyl)dihydrolipoyllysine + Thiamin diphosphate. 2-Methyl-1-hydroxybutyl-ThPP + Enzyme N6-(lipoyl)lysine <=> [Dihydrolipoyllysine-residue (2-methylpropanoyl)transferase] S-(2-methylbutanoyl)dihydrolipoyllysine + Thiamin diphosphate (R07604, EC 1.2.4.4). Catalysed by 2-oxoisovalerate dehydrogenase E1 component: H5J24_14500.
  2-Methylacetoacetyl-CoA => Propanoyl-CoA + Acetyl-CoA. Propanoyl-CoA + Acetyl-CoA <=> CoA + 2-Methylacetoacetyl-CoA (R00927, EC 2.3.1.16). Catalysed by acetyl-CoA acyltransferase: H5J24_10825.
  Acetyl-CoA <=> Acetoacetyl-CoA. 2 Acetyl-CoA <=> CoA + Acetoacetyl-CoA (R00238, EC 2.3.1.16, 2.3.1.9). Catalysed by acetyl-CoA C-acetyltransferase: H5J24_08555, H5J24_11015, H5J24_21415; acetyl-CoA acyltransferase: H5J24_10825.
  (S)-3-Hydroxyisobutyrate <=> (S)-Methylmalonate semialdehyde. (S)-3-Hydroxyisobutyrate + NAD+ <=> (S)-Methylmalonate semialdehyde + NADH + H+ (R05066, EC 1.1.1.31). Catalysed by 3-hydroxyisobutyrate dehydrogenase: mmsB (H5J24_05940).
  (S)-Methylmalonate semialdehyde => Methylmalonate. (S)-Methylmalonate semialdehyde + NAD+ + H2O <=> Methylmalonate + NADH + H+ (R03869, EC 1.2.1.3). Catalysed by aldehyde dehydrogenase (NAD+): H5J24_06370, H5J24_08330, H5J24_09805.
  Acetoacetate <=> Acetoacetyl-CoA. Succinyl-CoA + Acetoacetate <=> Succinate + Acetoacetyl-CoA (R00410, EC 2.8.3.5). Catalysed by 3-oxoacid CoA-transferase subunit A: H5J24_14180.
  L-Valine <=> 3-Methyl-2-oxobutanoic acid. L-Valine + 2-Oxoglutarate <=> 3-Methyl-2-oxobutanoic acid + L-Glutamate (R01214, EC 2.6.1.42). Catalysed by branched-chain amino acid aminotransferase: H5J24_11515, ilvE.
  2-Methyl-3-oxopropanoate => Propanoyl-CoA. 2-Methyl-3-oxopropanoate + CoA + NAD+ <=> Propanoyl-CoA + CO2 + NADH + H+ (R00922, EC 1.2.1.27). Catalysed by malonate-semialdehyde dehydrogenase (acetylating) / methylmalonate-semialdehyde dehydrogenase: H5J24_05955.
  L-Isoleucine <=> (S)-3-Methyl-2-oxopentanoic acid. L-Isoleucine + 2-Oxoglutarate <=> (S)-3-Methyl-2-oxopentanoic acid + L-Glutamate (R02199, EC 2.6.1.42). Catalysed by branched-chain amino acid aminotransferase: H5J24_11515, ilvE.

The pathway described above: Valine, leucine and isoleucine degradation - Chryseobacterium capnotolerans
KEGG pathway ccao00280
Class: Metabolism > Amino acid metabolism
